Pectin degradation in Vibrio rumoiensis 1S-45

Class: Glycan metabolism. Proteins placed by automatic annotation (unreviewed entries).

Sub-pathway: 2-dehydro-3-deoxy-D-gluconate from pectin
Step 1 of 5: pectinesterase (EC 3.1.1.11). Genes: A1QC_09365 (A0A1E5E1N0)
  [(1->4)-alpha-D-galacturonosyl methyl ester](n) + n H2O = [(1->4)-alpha-D-galacturonosyl](n) + n methanol + n H(+) [RHEA:22380]
Step 4 of 5: 5-dehydro-4-deoxy-D-glucuronate isomerase (EC 5.3.1.17). Genes: kduI (A1QC_13425, A0A1E5DYP0)
  5-dehydro-4-deoxy-D-glucuronate = 3-deoxy-D-glycero-2,5-hexodiulosonate [RHEA:23896]
